L-alanine degradation via transaminase pathway in Cinclus mexicanus

Class: Amino-acid degradation. Proteins placed by automatic annotation (unreviewed entries).

Sub-pathway: pyruvate from L-alanine
Step 1 of 1: alanine transaminase (EC 2.6.1.2). Genes: Gpt2 (CINMEX_R01927, A0A7L2J1A1)
  L-alanine + 2-oxoglutarate = pyruvate + L-glutamate [RHEA:19453]
